D-alanine biosynthesis in Ligilactobacillus aviarius

Class: Amino-acid biosynthesis. Proteins placed by automatic annotation (unreviewed entries).

Sub-pathway: D-alanine from L-alanine
Step 1 of 1: alanine racemase (EC 5.1.1.1). Genes: alr (LAV01_10470, A0A510WW49)
  L-alanine = D-alanine [RHEA:20249]
